Organism: Trochodendron aralioides
Source: MapMan bin assignment (PLAZA 5.0)

Genes assigned to this bin (11):
TAR371G0295, TAR374G0461, TAR375G1029, TAR383G0910, TAR623G1755, TAR624G0660, TAR627G0087, TAR629G2194, TAR629G2473, TAR629G2712, TAR636G1629

MapMan bin: Protein homeostasis > ubiquitin-proteasome system > ubiquitin-fold protein conjugation > ubiquitin conjugation (ubiquitylation) > ubiquitin-ligase E3 activities > RING-domain E3 ligase activities > RING-H2-class ligase activities > ubiquitin protein ligase (RIE1)
Identifier: 19.2.2.1.4.3.3.7
Parent bin: Protein homeostasis > ubiquitin-proteasome system > ubiquitin-fold protein conjugation > ubiquitin conjugation (ubiquitylation) > ubiquitin-ligase E3 activities > RING-domain E3 ligase activities > RING-H2-class ligase activities
